Target: Cinp
Organism: Mus musculus (translated from human by orthology)
Evidence: text mining, prediction, high-throughput screens or automatic expansion of pathway diagrams; not curated as such by hand
Identifier: Q9D0V8
Protein name: Cyclin-dependent kinase 2-interacting protein

Text-mined or predicted regulation:
- Transcription factors without a cited paper, each regulates transcription of Cinp: Ets1, Foxa1, Gata3, Mitf [PAZAR, DoRothEA confidence D]; Tfap2c [HOCOMOCO, PAZAR, DoRothEA confidence C]